One subsystem of EMBL GEMs Thioalkalivibrio thiocyanodenitrificans ARhD 1, a genome-scale metabolic model of Thioalkalivibrio thiocyanodenitrificans ARhD 1: 10 reactions and 14 genes.
The model file names no subsystems; reactions are grouped by the subsystem or pathway that their identifiers have in BiGG, VMH, KEGG or MetaCyc, so a group may be only a fragment of its pathway.

1. Oxoglutarate dehydrogenase (dihydrolipoamide S-succinyltransferase), EC 2.3.1.61
   Coenzyme A + S Succinyldihydrolipoamide -> Succinyl-CoA + Dihydrolipoamide  (cytosol)
   Genes: WP_018233222.1

2. Succinyl-CoA synthetase (ADP-forming), EC 6.2.1.5
   ATP + Coenzyme A + Succinate <-> ADP + Phosphate + Succinyl-CoA  (cytosol)
   Genes: WP_018232361.1 and WP_026186130.1

3. Fumarase, EC 4.2.1.2
   Fumarate + H2O <-> L-Malate  (cytosol)
   Genes: WP_018231648.1

4. Malate dehydrogenase, EC 1.1.1.37
   L-Malate + Nicotinamide adenine dinucleotide <-> H+ + Nicotinamide adenine dinucleotide - reduced + Oxaloacetate  (cytosol)
   Genes: WP_018231792.1 or WP_018232790.1 or WP_018234387.1

5. Citrate synthase, EC 2.3.3.3
   Acetyl-CoA + H2O + Oxaloacetate -> Citrate + Coenzyme A + H+  (cytosol)
   Genes: WP_018231270.1 or WP_018233113.1

6. Aconitase, EC 4.2.1.3
   Citrate <-> Isocitrate  (cytosol)
   Genes: WP_018231652.1

7. Aconitase (half-reaction B, Isocitrate hydro-lyase), EC 4.2.1.3
   Cis-Aconitate + H2O <-> Isocitrate  (cytosol)
   Genes: WP_018231652.1

8. Isocitrate dehydrogenase (NADP), EC 1.1.1.42
   Isocitrate + Nicotinamide adenine dinucleotide phosphate <-> 2-Oxoglutarate + CO2 + Nicotinamide adenine dinucleotide phosphate - reduced  (cytosol)
   Genes: WP_018231656.1

9. 2-Oxogluterate dehydrogenase, EC 2.3.1.61
   2-Oxoglutarate + Coenzyme A + Nicotinamide adenine dinucleotide -> CO2 + Nicotinamide adenine dinucleotide - reduced + Succinyl-CoA  (cytosol)
   Genes: (WP_018232256.1 and WP_018233222.1 and WP_018233223.1) or (WP_018233221.1 and WP_018233222.1 and WP_018233223.1)

10. Aconitase (half-reaction A, Citrate hydro-lyase), EC 4.2.1.3
   Citrate <-> Cis-Aconitate + H2O  (cytosol)
   Genes: WP_018231652.1

Genes: WP_018231652.1, WP_018233222.1, WP_018232256.1, WP_018233223.1, WP_018233221.1, WP_018231270.1, WP_018233113.1, WP_018231648.1, WP_018231656.1, WP_018231792.1, WP_018232790.1, WP_018234387.1, WP_018232361.1, WP_026186130.1

Subsystem: Citric Acid Cycle